2-deoxy-D-ribose 1-phosphate degradation in Haloferax gibbonsii ATCC 33959

Class: Carbohydrate degradation. Proteins placed by automatic annotation (unreviewed entries).

Sub-pathway: D-glyceraldehyde 3-phosphate and acetaldehyde from 2-deoxy-alpha-D-ribose 1-phosphate
Step 2 of 2: deoxyribose-phosphate aldolase (EC 4.1.2.4). Genes: deoC (C454_09391, M0HBQ1)
  2-deoxy-D-ribose 5-phosphate = D-glyceraldehyde 3-phosphate + acetaldehyde [RHEA:12821]
